Organism: Mus musculus (translated from human by orthology)
Evidence: text mining, prediction, high-throughput screens or automatic expansion of pathway diagrams; not curated as such by hand

Text-mined or predicted regulation:
1. Transcription factors without a cited paper, each regulates transcription of [this gene product]: Ctcf, Egr1, Stat1, Tfap2c [PAZAR, DoRothEA confidence D]

Target: Peli3
Identifier: A0A0R4J057